Glycine cleavage in Nocardia brasiliensis ATCC 700358 HUJEG-1

Genome GCF_000250675.2 (Actinomycetota); 5 of 5 orthologous groups present.

- GcvP1, Glycine cleavage system protein P (pyridoxal-binding), N-terminal domain (COG0403; EC 1.4.4.2): O3I_RS18100 (WP_041562689.1, 940 aa)
  N(6)-[(R)-lipoyl]-L-lysyl-[glycine-cleavage complex H protein] + glycine + H(+) = N(6)-[(R)-S(8)-aminomethyldihydrolipoyl]-L-lysyl-[glycine-cleavage complex H protein] + CO2
- GcvP2, Glycine cleavage system protein P (pyridoxal-binding), C-terminal domain (COG1003; EC 1.4.4.2): O3I_RS18100 (WP_041562689.1, 940 aa)
  N(6)-[(R)-lipoyl]-L-lysyl-[glycine-cleavage complex H protein] + glycine + H(+) = N(6)-[(R)-S(8)-aminomethyldihydrolipoyl]-L-lysyl-[glycine-cleavage complex H protein] + CO2
- GcvT, Glycine cleavage system protein T (aminomethyltransferase) (COG0404; EC 2.1.2.10): O3I_RS11510 (WP_014983083.1, 366 aa), O3I_RS18555 (WP_041562700.1, 817 aa)
  N(6)-[(R)-S(8)-aminomethyldihydrolipoyl]-L-lysyl-[protein] + (6S)-5,6,7,8-tetrahydrofolate = N(6)-[(R)-dihydrolipoyl]-L-lysyl-[protein] + (6R)-5,10-methylene-5,6,7,8-tetrahydrofolate + NH4(+)
- GcvH, Glycine cleavage system protein H (lipoate-binding) (COG0509): O3I_RS18075 (WP_014984395.1, 132 aa)
- Lpd, Dihydrolipoyl dehydrogenase (COG1249; EC 1.8.1.4): O3I_RS05555 (WP_014981916.1, 467 aa), O3I_RS19370 (WP_014984655.1, 482 aa), O3I_RS37925 (WP_014988352.1, 477 aa), O3I_RS39615 (WP_014988693.1, 467 aa)
  N(6)-[(R)-dihydrolipoyl]-L-lysyl-[protein] + NAD(+) = N(6)-[(R)-lipoyl]-L-lysyl-[protein] + NADH + H(+)
